Organism: Deinococcus xianganensis. Proteins placed by automatic annotation (unreviewed entries).

Other members. Genes: treZ (GLX28_03555, A0A6I4YFW7)

Pathway: trehalose biosynthesis (glycan biosynthesis) in Deinococcus xianganensis.
